Clusters of the STRING functional association network
Organism: Selaginella moellendorffii

Pentatricopeptide repeat-containing protein At4g14850-like, plant: D8QNL9_SELML, D8QQM3_SELML, D8QUL5_SELML, D8QWS0_SELML, D8QX01_SELML, D8QXN7_SELML, D8QZX1_SELML, D8RFY8_SELML, D8RGE9_SELML, D8RIE9_SELML, D8RKV7_SELML, D8RSJ0_SELML, D8RST9_SELML, D8RU11_SELML, D8RUY9_SELML, D8S1F7_SELML, D8S388_SELML, D8S3P6_SELML, D8S4P5_SELML, D8S5Y0_SELML, D8S972_SELML, D8SAU7_SELML, D8SH05_SELML, D8SIC6_SELML, D8SJC7_SELML, D8SKR4_SELML, D8SMG5_SELML, D8SMI3_SELML, D8SMX9_SELML, D8SMY9_SELML, D8SNT6_SELML, D8SPE3_SELML, D8SQP1_SELML, D8SUM6_SELML, D8SVJ8_SELML, D8SX16_SELML, D8SX73_SELML, D8T0T5_SELML, D8T229_SELML, D8T6V4_SELML, D8TBV9_SELML, D8TC23_SELML, D8TG69_SELML
Pentatricopeptide repeat-containing protein At4g14850-like, plant: D8QNL9_SELML, D8QUL5_SELML, D8QWS0_SELML, D8QXN7_SELML, D8QZX1_SELML, D8RGE9_SELML, D8RKV7_SELML, D8RSJ0_SELML, D8RU11_SELML, D8RUY9_SELML, D8S1F7_SELML, D8S388_SELML, D8S3P6_SELML, D8S4P5_SELML, D8S5Y0_SELML, D8S972_SELML, D8SAU7_SELML, D8SH05_SELML, D8SIC6_SELML, D8SJC7_SELML, D8SKR4_SELML, D8SMG5_SELML, D8SMI3_SELML, D8SMX9_SELML, D8SMY9_SELML, D8SNT6_SELML, D8SVJ8_SELML, D8SX16_SELML, D8SX73_SELML, D8T0T5_SELML, D8T229_SELML, D8T6V4_SELML, D8TBV9_SELML, D8TC23_SELML, D8TG69_SELML
Pentatricopeptide repeat-containing protein At4g14850-like, plant: D8QUL5_SELML, D8QWS0_SELML, D8QZX1_SELML, D8RKV7_SELML, D8RSJ0_SELML, D8RUY9_SELML, D8S5Y0_SELML, D8S972_SELML, D8SH05_SELML, D8SIC6_SELML, D8SKR4_SELML, D8SMG5_SELML, D8SMI3_SELML, D8SMX9_SELML, D8SNT6_SELML, D8SX16_SELML, D8T0T5_SELML, D8T229_SELML, D8TBV9_SELML, D8TC23_SELML, D8TG69_SELML
Pentatricopeptide repeat-containing protein At4g14850-like, plant: D8QUL5_SELML, D8QWS0_SELML, D8RKV7_SELML, D8RSJ0_SELML, D8RUY9_SELML, D8SH05_SELML, D8SIC6_SELML, D8SMG5_SELML, D8SMI3_SELML, D8SMX9_SELML, D8SNT6_SELML, D8T0T5_SELML, D8T229_SELML, D8TBV9_SELML
Mixed, incl. DYW domain: D8QUL5_SELML, D8RKV7_SELML, D8SMI3_SELML, D8SNT6_SELML, D8T229_SELML
Uncharacterized: D8RSJ0_SELML, D8RUY9_SELML, D8SH05_SELML, D8SIC6_SELML, D8SMX9_SELML
Uncharacterized: D8QZX1_SELML, D8S5Y0_SELML, D8S972_SELML, D8SKR4_SELML, D8SX16_SELML, D8TC23_SELML, D8TG69_SELML
Cytidine to uridine editing, and PPR repeat: D8QNL9_SELML, D8RGE9_SELML, D8RU11_SELML, D8S1F7_SELML, D8S388_SELML, D8S3P6_SELML, D8S4P5_SELML, D8SJC7_SELML, D8SMY9_SELML, D8SVJ8_SELML
Uncharacterized: D8QNL9_SELML, D8RGE9_SELML, D8S1F7_SELML, D8S388_SELML, D8S3P6_SELML
Uncharacterized: D8QQM3_SELML, D8RFY8_SELML, D8RIE9_SELML, D8SPE3_SELML, D8SQP1_SELML
Pentatricopeptide repeat-containing protein At4g14850-like, plant: D8R1L6_SELML, D8R4Q3_SELML, D8R4Q5_SELML, D8REC0_SELML, D8RQ60_SELML, D8RSD3_SELML, D8RSS0_SELML, D8RSY8_SELML, D8S676_SELML, D8SH14_SELML, D8SWW7_SELML, D8TAV2_SELML, D8TGE1_SELML
Uncharacterized: D8R4Q5_SELML, D8REC0_SELML, D8RSD3_SELML, D8S676_SELML, D8SWW7_SELML
Mixed, incl. Pentatricopeptide repeat-containing protein At1g15510-like: D8RQ60_SELML, D8RSS0_SELML, D8RSY8_SELML, D8TAV2_SELML, D8TGE1_SELML
Mixed, incl. E motif: D8QN37_SELML, D8RDG7_SELML, D8SET4_SELML, D8SUT9_SELML, D8TGI6_SELML
Pentatricopeptide repeat-containing protein At1g15510-like, and Pentatricopeptide repeat-containing protein At4g14850-like, plant: D8QXP5_SELML, D8R6B0_SELML, D8RH68_SELML, D8RKS6_SELML, D8SAN9_SELML, D8SBM4_SELML, D8SC03_SELML, D8SEU8_SELML, D8SEV0_SELML, D8SHT3_SELML, D8SMY0_SELML, D8SQ98_SELML, D8SW50_SELML, D8T472_SELML, D8T881_SELML
Mixed, incl. Pentatricopeptide repeat-containing protein At1g15510-like: D8QXP5_SELML, D8RH68_SELML, D8SAN9_SELML, D8SBM4_SELML, D8SC03_SELML, D8T472_SELML
Mostly uncharacterized, incl. DYW domain: D8RKS6_SELML, D8SEU8_SELML, D8SEV0_SELML, D8SHT3_SELML, D8SMY0_SELML, D8SQ98_SELML
Mostly uncharacterized, incl. Ribosome biogenesis protein SLX9, and Carbohydrate mediated signaling: D8QPR7_SELML, D8QT91_SELML, D8QTB5_SELML, D8QTY0_SELML, D8QXK1_SELML, D8R0B5_SELML, D8R2H3_SELML, D8R7M8_SELML, D8RJB5_SELML, D8RLR1_SELML, D8RPK4_SELML, D8S9R6_SELML, D8SBW2_SELML, D8SC06_SELML, D8SC63_SELML, D8SCY2_SELML, D8SH99_SELML, D8T162_SELML, D8T5L2_SELML, D8T7J1_SELML, D8T8H5_SELML
Mixed, incl. Ribosome biogenesis protein SLX9, and Carbohydrate mediated signaling: D8QPR7_SELML, D8QTB5_SELML, D8QTY0_SELML, D8R0B5_SELML, D8R2H3_SELML, D8RLR1_SELML, D8SBW2_SELML, D8SC06_SELML, D8SC63_SELML, D8SH99_SELML, D8T162_SELML, D8T7J1_SELML
Mixed, incl. Ribosome biogenesis protein SLX9, and Carbohydrate mediated signaling: D8QPR7_SELML, D8QTB5_SELML, D8R2H3_SELML, D8RLR1_SELML, D8SBW2_SELML, D8SC06_SELML, D8T7J1_SELML
Mixed, incl. PPR repeat: D8R7M8_SELML, D8RJB5_SELML, D8S9R6_SELML, D8T5L2_SELML, D8T8H5_SELML
Mixed, incl. Sigma-70 region 3, and Ribosomal protein L18: D8RFD6_SELML, D8RGX1_SELML, D8RM72_SELML, D8SHL6_SELML, D8SS50_SELML, D8T973_SELML, D8TAT8_SELML
Uncharacterized: D8RGE8_SELML, D8RT97_SELML, D8S515_SELML, D8S834_SELML, D8SXI0_SELML
Mostly uncharacterized, incl. Embryonic morphogenesis, and Cytidine to uridine editing: D8QPK7_SELML, D8QQB8_SELML, D8QUH3_SELML, D8QWJ4_SELML, D8R254_SELML, D8R442_SELML, D8R6E8_SELML, D8R8M0_SELML, D8R9J8_SELML, D8RJW8_SELML, D8RM10_SELML, D8RSQ6_SELML, D8RU82_SELML, D8RVN5_SELML, D8S1H7_SELML, D8S818_SELML, D8S9P2_SELML, D8SKW7_SELML, D8SRS8_SELML, D8SRX8_SELML, D8SS77_SELML, D8SXU6_SELML, D8SYM9_SELML, D8T0Q3_SELML, D8T111_SELML, D8T1V1_SELML, D8T2P4_SELML, D8T4V4_SELML, D8T661_SELML, D8T832_SELML, D8TBY7_SELML, D8TG30_SELML
Mostly uncharacterized, incl. Embryonic morphogenesis, and Cytidine to uridine editing: D8QPK7_SELML, D8QQB8_SELML, D8QWJ4_SELML, D8R254_SELML, D8R442_SELML, D8R8M0_SELML, D8R9J8_SELML, D8RJW8_SELML, D8RM10_SELML, D8RSQ6_SELML, D8RU82_SELML, D8S1H7_SELML, D8SKW7_SELML, D8SRS8_SELML, D8SXU6_SELML, D8T111_SELML, D8T1V1_SELML, D8T4V4_SELML, D8T832_SELML, D8TG30_SELML
Mixed, incl. Mitochondrial RNA modification, and RNA modification: D8QPK7_SELML, D8QWJ4_SELML, D8R442_SELML, D8R9J8_SELML, D8RJW8_SELML, D8RM10_SELML, D8RSQ6_SELML, D8RU82_SELML, D8SKW7_SELML, D8T111_SELML, D8T1V1_SELML
Mostly uncharacterized, incl. Mitochondrial RNA modification: D8QPK7_SELML, D8QWJ4_SELML, D8R442_SELML, D8R9J8_SELML, D8SKW7_SELML, D8T111_SELML
Uncharacterized: D8RJW8_SELML, D8RM10_SELML, D8RSQ6_SELML, D8RU82_SELML, D8T1V1_SELML
Mixed, incl. Embryonic morphogenesis, and Cytidine to uridine editing: D8QQB8_SELML, D8R254_SELML, D8R8M0_SELML, D8SRS8_SELML, D8SXU6_SELML, D8TG30_SELML
Mostly uncharacterized, incl. E motif: D8R6E8_SELML, D8RVN5_SELML, D8S818_SELML, D8S9P2_SELML, D8SS77_SELML, D8T2P4_SELML
Mixed, incl. Salt stress response/antifungal, and Carbohydrate mediated signaling: D8RP71_SELML, D8RS25_SELML, D8S1U2_SELML, D8SCN5_SELML, D8STD5_SELML, D8SWJ3_SELML
Mixed, incl. Microfibrillar-associated protein 1, and Protein Red-like: D8QQ22_SELML, D8QRP0_SELML, D8QUJ9_SELML, D8R5K5_SELML, D8R6R3_SELML, D8R8V7_SELML, D8RAD9_SELML, D8RJ75_SELML, D8S477_SELML, D8S5N2_SELML, D8SFS5_SELML, D8SFU2_SELML, D8SIH8_SELML, D8SMQ1_SELML, D8SNY5_SELML, D8SNY6_SELML, D8SQA9_SELML, D8SUM4_SELML, D8T0X1_SELML, D8T1B4_SELML, D8T9H0_SELML, D8T9I6_SELML
Mixed, incl. E motif: D8RYP9_SELML, D8S2L3_SELML, D8S348_SELML, D8S6N2_SELML, D8SXI3_SELML
Mixed, incl. Microfibrillar-associated protein 1, and U1 zinc finger: D8QQ22_SELML, D8QRP0_SELML, D8QUJ9_SELML, D8R5K5_SELML, D8R6R3_SELML, D8R8V7_SELML, D8RAD9_SELML, D8RJ75_SELML, D8S477_SELML, D8S5N2_SELML, D8SFS5_SELML, D8SFU2_SELML, D8SMQ1_SELML, D8SQA9_SELML, D8T0X1_SELML, D8T1B4_SELML
Pentatricopeptide repeat-containing protein At4g14850-like, plant: D8QNM4_SELML, D8QPN3_SELML, D8QT94_SELML, D8QUF8_SELML, D8QUW3_SELML, D8QW77_SELML, D8QWZ1_SELML, D8QXS0_SELML, D8QYW1_SELML, D8R0V9_SELML, D8R274_SELML, D8R7U1_SELML, D8R9J5_SELML, D8RA97_SELML, D8RDN5_SELML, D8REX0_SELML, D8RFB6_SELML, D8RKV5_SELML, D8RM09_SELML, D8RM68_SELML, D8RMC1_SELML, D8RNF3_SELML, D8RQS6_SELML, D8RRB1_SELML, D8RRN7_SELML, D8RRS8_SELML, D8RSJ6_SELML, D8RVA8_SELML, D8RWQ0_SELML, D8RZ68_SELML, D8S026_SELML, D8S361_SELML, D8S514_SELML, D8S6D0_SELML, D8S7C0_SELML, D8S9M9_SELML, D8SFQ9_SELML, D8SFT7_SELML, D8SGI2_SELML, D8SIU1_SELML, D8SJ58_SELML, D8SKR0_SELML, D8SNU3_SELML, D8SP95_SELML, D8SW45_SELML, D8SW75_SELML, D8SWH2_SELML, D8SY05_SELML, D8SYR0_SELML, D8T158_SELML, D8T4F1_SELML, D8T7L2_SELML, D8T7M2_SELML, D8TDQ0_SELML, D8TFD8_SELML, D8TGF8_SELML
Pentatricopeptide repeat-containing protein At4g14850-like, plant: D8QNM4_SELML, D8QPN3_SELML, D8QT94_SELML, D8QUF8_SELML, D8QW77_SELML, D8QWZ1_SELML, D8QXS0_SELML, D8QYW1_SELML, D8R274_SELML, D8R9J5_SELML, D8RA97_SELML, D8RDN5_SELML, D8REX0_SELML, D8RKV5_SELML, D8RM09_SELML, D8RMC1_SELML, D8RNF3_SELML, D8RQS6_SELML, D8RRB1_SELML, D8RRS8_SELML, D8RSJ6_SELML, D8RVA8_SELML, D8RWQ0_SELML, D8RZ68_SELML, D8S026_SELML, D8S361_SELML, D8S514_SELML, D8S6D0_SELML, D8S7C0_SELML, D8S9M9_SELML, D8SFT7_SELML, D8SGI2_SELML, D8SIU1_SELML, D8SJ58_SELML, D8SKR0_SELML, D8SNU3_SELML, D8SP95_SELML, D8SW75_SELML, D8SWH2_SELML, D8SY05_SELML, D8SYR0_SELML, D8T4F1_SELML, D8T7L2_SELML, D8T7M2_SELML, D8TDQ0_SELML, D8TFD8_SELML
Mostly uncharacterized, incl. Cytidine to uridine editing, and Carbohydrate mediated signaling: D8QNM4_SELML, D8QPN3_SELML, D8QUF8_SELML, D8QWZ1_SELML, D8R9J5_SELML, D8RA97_SELML, D8RDN5_SELML, D8RRB1_SELML, D8RSJ6_SELML, D8RWQ0_SELML, D8S026_SELML, D8S361_SELML, D8S514_SELML, D8S7C0_SELML, D8SIU1_SELML, D8SJ58_SELML, D8SNU3_SELML, D8SP95_SELML, D8SW75_SELML, D8SWH2_SELML, D8SY05_SELML, D8SYR0_SELML, D8TDQ0_SELML, D8TFD8_SELML
Mostly uncharacterized, incl. Cytidine to uridine editing, and Carbohydrate mediated signaling: D8QPN3_SELML, D8QUF8_SELML, D8R9J5_SELML, D8RDN5_SELML, D8RRB1_SELML, D8RWQ0_SELML, D8S026_SELML, D8S361_SELML, D8S514_SELML, D8SIU1_SELML, D8SNU3_SELML, D8SP95_SELML, D8SW75_SELML, D8SWH2_SELML, D8SY05_SELML, D8SYR0_SELML, D8TDQ0_SELML, D8TFD8_SELML
Mostly uncharacterized, incl. Cytidine to uridine editing, and Carbohydrate mediated signaling: D8QPN3_SELML, D8QUF8_SELML, D8R9J5_SELML, D8RDN5_SELML, D8RRB1_SELML, D8RWQ0_SELML, D8S361_SELML, D8SNU3_SELML, D8SY05_SELML, D8SYR0_SELML, D8TDQ0_SELML
Uncharacterized: D8QUF8_SELML, D8RDN5_SELML, D8RWQ0_SELML, D8SY05_SELML, D8TDQ0_SELML
